Photosynthesis > calvin cycle > phosphopentose epimerase
Marchantia polymorpha, MapMan bin assignment (MapMan store resource 538)

Identifier: 1.2.10
Parent bin: Photosynthesis > calvin cycle

Genes assigned to this bin (1):
- mapoly0016s0134
